EMBL GEMs Mycobacterium confluentis DSM 44017: Phosphate and sulfur
Organism: Mycobacterium confluentis DSM 44017
8 reactions and 2 genes.
The model file names no subsystems; reactions are grouped by the subsystem or pathway that their identifiers have in BiGG, VMH, KEGG or MetaCyc, so a group may be only a fragment of its pathway.

1. FMN dependent monooxygenase  ethanesulfonate
   O2 + Ethanesulfonate + Flavin mononucleotide reduced -> Acetaldehyde + FMN + H+ + H2O + Sulfite  (cytosol)
   Genes: WP_085151572.1

2. Sulfite reductase  NADPH2, EC 1.8.1.2
   4 H+ + 3 NADPH + Sulfite -> 3 H2O + Hydrogen sulfide + 3 NADP+  (cytosol)
   Genes: WP_085151585.1

3. FmnRD dependent monooxygenase  methanesulfonate
   Methanesulfonate + O2 + Flavin mononucleotide reduced -> Formaldehyde + FMN + H+ + H2O + Sulfite  (cytosol)
   Genes: WP_085151572.1

4. FMN dependent monooxygenase  butanesulfonate
   O2 + Butanesulfonate + Flavin mononucleotide reduced -> Butanal + FMN + H+ + H2O + Sulfite  (cytosol)
   Genes: WP_085151572.1

5. FMN dependent monooxygenase  hexanesulfonate
   O2 + Flavin mononucleotide reduced + Hexanesulfonate -> FMN + H+ + H2O + Sulfite + Hexanal  (cytosol)
   Genes: WP_085151572.1

6. FMN dependent monooxygenase  taurine
   O2 + Taurine + Flavin mononucleotide reduced -> FMN + H+ + H2O + Sulfite + Aminoacetaldehyde  (cytosol)
   Genes: WP_085151572.1

7. FMN dependent monooxygenase  sulfoacetate
   O2 + Flavin mononucleotide reduced + Sulfoacetate -> FMN + Glyoxylate + H+ + H2O + Sulfite  (cytosol)
   Genes: WP_085151572.1

8. FMN dependent monooxygenase  isethionate
   O2 + Flavin mononucleotide reduced + Isethionate -> FMN + Glycolaldehyde + H+ + H2O + Sulfite  (cytosol)
   Genes: WP_085151572.1